# PD-L1 expression and PD-1 checkpoint pathway in cancer - Cricetulus griseus (Chinese hamster)
KEGG pathway cge05235
Organism: Cricetulus griseus (Chinese hamster) (Eukaryotes > Animals > Mammals > Rodents)
Projected from a reference pathway through KEGG orthologs, so not all of it need apply to this organism.
Class: Human Diseases > Cancer: overview

Programmed cell death 1 (PD1) and its ligand (PDL1) are key regulatory physiological immune checkpoints that maintain self-tolerance in the organism by regulating the degree of activation of T and B  cells amongst other immune cell types. In solid tumors, the PD-1/PD-L1 inhibitory pathway can be (mis-)used to silence the immune system by increasing the expression of PD-L1 on the tumor cell surface. Up-regulation of PD-L1 is caused by activation of pro-survival pathways MAPK and PI3K/Akt as well as transcriptional factors HIF-1, STAT3 and NF-kappa B. The MAPK and PI3K signalling pathways are activated by gene mutations and growth factors. PD-L1 on tumor cells may then engage the PD-1 receptors resulting in suppression of T-cell mediated immune response. Therapeutic antibodies blocking the PD-1/PD-L1 pathway by targeting PD-L1 or PD-1 are highly effective in rescuing T cell anti-tumor effector functions.

Interactions and regulation (reference wiring, genes placed by orthology)
  Hif1a induces expression of Cd274.
  Egf activates Egfr.
  Egfr activates Hras group (Hras, Kras, Nras, 100771078 [KRAS], 113837633 [KRAS], 113837935 [KRAS], 113837956 [KRAS], 113837960 [KRAS], 113838098 [KRAS], 113838146 [KRAS], 113838228 [KRAS], 113838326 [KRAS], 113838417 [KRAS], 113838488 [KRAS], 113838583 [KRAS], 113838653 [KRAS], 113838676 [KRAS], 113838679 [KRAS], 113838692 [KRAS], 113838722 [KRAS], 113838746 [KRAS], 113838796 [KRAS], 113838818 [KRAS], 113838871 [KRAS], 113838872 [KRAS], 113838876 [KRAS], 113838892 [KRAS], 113838898 [KRAS], 113838914 [KRAS], 113838921 [KRAS], 113838942 [KRAS], 113838943 [KRAS], 113839007 [KRAS], 113839011 [KRAS], 113839127 [KRAS], 118239746 [KRAS], 118239767 [KRAS], 118239768 [KRAS], 118239770 [KRAS], 118239801 [KRAS], 118239825 [KRAS]) and Pik3ca group (Pik3ca, Pik3cb, Pik3cd, Pik3r1, Pik3r2, 100774067 [PIK3R1_2_3]).
  Pik3ca group activates Phosphatidylinositol-3,4,5-trisphosphate.
  Phosphatidylinositol-3,4,5-trisphosphate activates Akt3/Akt2/Akt1.
  Akt3/Akt2/Akt1 activates Chuk/Ikbkb/Ikbkg by phosphorylation.
  Akt3/Akt2/Akt1 indirectly activates Mtor.
  Mtor activates Rps6kb1/Rps6kb2 by phosphorylation.
  Chuk/Ikbkb/Ikbkg phosphorylates Nfkbib/Nfkbia/Nfkbie.
  Nfkbib/Nfkbia/Nfkbie dissociates from Nfkb1/Rela.
  Nfkb1/Rela induces expression of Cd274.
  Hras group activates Raf1.
  Raf1 activates Map2k1 group (Map2k1, Map2k2, 103158537 [MAP2K1], 113835540 [MAP2K1]) by phosphorylation.
  Map2k1 group activates Mapk3/Mapk1 by phosphorylation.
  Mapk3/Mapk1 activates Fos/113834001 [JUN].
  Fos/113834001 [JUN] induces expression of Cd274.
  Eml4/Alk activates Hras group and Pik3ca group.
  Pten has lost its interaction with Phosphatidylinositol-3,4,5-trisphosphate.
  Ifng activates Ifngr1/Ifngr2.
  Ifngr1/Ifngr2 activates Hras group, Pik3ca group and Jak1/Jak2.
  Jak1/Jak2 activates Stat1/Stat3 by phosphorylation.
  Stat1/Stat3 induces expression of Cd274.
  Tlr2/Tlr4 activates the complex of Myd88 + Tirap and the complex of Ticam1 + Ticam2.
  The complex of Myd88 + Tirap indirectly activates Traf6.
  Traf6 indirectly activates Map2k1 group.
  Mapk3/Mapk1 activates Nfatc1/Nfatc2/Nfatc3.
  Nfatc1/Nfatc2/Nfatc3 induces expression of Cd274.
  The complex of Ticam1 + Ticam2 indirectly activates Chuk/Ikbkb/Ikbkg.
  Nfkb1/Rela dissociates from Nfkbib/Nfkbia/Nfkbie.
  Cd274 activates Pdcd1.
  Pdcd1 binds Ptpn6/Ptpn11.
  Ptpn6/Ptpn11 indirectly induces expression of Batf/Batf2/Batf3.
  Ptpn6/Ptpn11 indirectly inhibits Csnk2a1/Csnk2a2/Csnk2b.
  Ptpn6/Ptpn11 inhibits Prkcq.
  Ptpn6/Ptpn11 inhibits Pik3ca group, 100767740 [ZAP70] and Mapk3/Mapk1 by dephosphorylation.
  Csnk2a1/Csnk2a2/Csnk2b inhibits Pten.
  Pten inhibits Phosphatidylinositol-3,4,5-trisphosphate by dephosphorylation.
  100767740 [ZAP70] activates Lat by phosphorylation.
  Lat binds Plcg1.
  Plcg1 activates D-myo-Inositol 1,4,5-trisphosphate and Diacylglycerol.
  Diacylglycerol activates Rasgrp1.
  Rasgrp1 activates Hras group.
  Mapk3/Mapk1 activates Fos/113834001 [JUN] by phosphorylation.
  Akt3/Akt2/Akt1 activates 113834001 [JUN].
  113834001 [JUN] activates Fos/113834001 [JUN].
  Prkcq activates Nfkb1/Rela.
  Cd4 binds Lck.
  Lck activates 100767740 [ZAP70] by phosphorylation.
  The complex of 100757609 [TRBV] + Cd247 indirectly activates Pik3ca group.
  The complex of 100757609 [TRBV] + Cd247 activates Map3k3.
  Map3k3 activates Map2k3 and 100771767 [MAP2K6] by phosphorylation.
  100771767 [MAP2K6] activates Mapk14 group (Mapk14, Mapk12, Mapk11, Mapk13) by phosphorylation.
  Map2k3 activates Mapk14 group by phosphorylation.
  Calcium cation activates Ppp3cc group (Ppp3cc, Ppp3cb, Ppp3r2, Ppp3r1, 100752571 [PPP3C]) and Rasgrp1.
  Ppp3cc group activates Nfatc2/Nfatc1/Nfatc3 by dephosphorylation.
  Cd28 activates Pik3ca group and Prkcq.

Genes
  Pik3ca (100689251): phosphatidylinositol 4,5-bisphosphate 3-kinase catalytic subunit alpha isoform isoform X1 [K00922; EC 2.7.1.153]
  Pik3cb (100689252): phosphatidylinositol 4,5-bisphosphate 3-kinase catalytic subunit beta isoform isoform X2 [K00922; EC 2.7.1.153]
  Pik3cd (100769225): phosphatidylinositol 4,5-bisphosphate 3-kinase catalytic subunit delta isoform isoform X2 [K00922; EC 2.7.1.153]
  Pten (100764294): phosphatidylinositol 3,4,5-trisphosphate 3-phosphatase and dual-specificity protein phosphatase PTEN isoform X3 [K01110; EC 3.1.3.16, 3.1.3.48, 3.1.3.67]
  Plcg1 (100769697): 1-phosphatidylinositol 4,5-bisphosphate phosphodiesterase gamma-1 isoform X2 [K01116; EC 3.1.4.11]
  Nfkb1 (100770607): nuclear factor NF-kappa-B p105 subunit isoform X3 [K02580]
  Nfkbib (100769201): NF-kappa-B inhibitor beta isoform X2 [K02581]
  Pik3r1 (100750761): phosphatidylinositol 3-kinase regulatory subunit alpha isoform X1 [K02649]
  Pik3r2 (100771181): phosphatidylinositol 3-kinase regulatory subunit beta isoform X2 [K02649]
  100774067: phosphatidylinositol 3-kinase regulatory subunit gamma isoform X1 [K02649]
  Hras (100773737): GTPase HRas isoform X2 [K02833]
  Csnk2a1 (100759365): LOW QUALITY PROTEIN: casein kinase II subunit alpha [K03097; EC 2.7.11.1]
  Csnk2a2 (100763424): casein kinase II subunit alpha' isoform X3 [K03097; EC 2.7.11.1]
  Csnk2b (100763034): casein kinase II subunit beta isoform X2 [K03115]
  Traf6 (100753700): TNF receptor-associated factor 6 [K03175; EC 2.3.2.27]
  Ppp3cc (100751412): serine/threonine-protein phosphatase 2B catalytic subunit gamma isoform isoform X6 [K04348; EC 3.1.3.16]
  100752571: serine/threonine-protein phosphatase 2B catalytic subunit alpha isoform isoform X2 [K04348; EC 3.1.3.16]
  Ppp3cb (100764987): serine/threonine-protein phosphatase 2B catalytic subunit beta isoform isoform X1 [K04348; EC 3.1.3.16]
  Rasgrp1 (100762037): RAS guanyl-releasing protein 1 isoform X2 [K04350]
  Egf (100763146): pro-epidermal growth factor isoform X2 [K04357]
  Egfr (100774580): epidermal growth factor receptor isoform X1 [K04361; EC 2.7.10.1]
  Raf1 (100769018): RAF proto-oncogene serine/threonine-protein kinase [K04366; EC 2.7.11.1]
  Map2k1 (100689403): dual specificity mitogen-activated protein kinase kinase 1 [K04368; EC 2.7.12.2]
  103158537: Unknown dual specificity mitogen-activated protein kinase kinase 1-like isoform X2 [K04368; EC 2.7.12.2]
  113835540: dual specificity mitogen-activated protein kinase kinase 1-like isoform X1 [K04368; EC 2.7.12.2]
  Map2k2 (100774204): dual specificity mitogen-activated protein kinase kinase 2 isoform X2 [K04369; EC 2.7.12.2]
  Mapk3 (100753149): mitogen-activated protein kinase 3 isoform X2 [K04371; EC 2.7.11.24]
  Mapk1 (100759514): mitogen-activated protein kinase 1 isoform X2 [K04371; EC 2.7.11.24]
  Fos (100689418): proto-oncogene c-Fos [K04379]
  Map3k3 (100753508): mitogen-activated protein kinase kinase kinase 3 isoform X4 [K04421; EC 2.7.11.25]
  Map2k3 (100756793): dual specificity mitogen-activated protein kinase kinase 3 isoform X3 [K04432; EC 2.7.12.2]
  100771767: dual specificity mitogen-activated protein kinase kinase 6 [K04433; EC 2.7.12.2]
  Mapk14 (100689104): mitogen-activated protein kinase 14 isoform X3 [K04441; EC 2.7.11.24]
  Mapk12 (100754042): mitogen-activated protein kinase 12 isoform X1 [K04441; EC 2.7.11.24]
  Mapk11 (100759172): mitogen-activated protein kinase 11 isoform X2 [K04441; EC 2.7.11.24]
  Mapk13 (100763519): mitogen-activated protein kinase 13 isoform X2 [K04441; EC 2.7.11.24]
  Nfatc1 (100764851): nuclear factor of activated T-cells, cytoplasmic 1 isoform X2 [K04446]
  Jak2 (100769337): tyrosine-protein kinase JAK2 [K04447; EC 2.7.10.2]
  113834001: transcription factor AP-1 [K04448]
  Akt3 (100752454): RAC-gamma serine/threonine-protein kinase [K04456; EC 2.7.11.1]
  Akt2 (100768351): RAC-beta serine/threonine-protein kinase isoform X2 [K04456; EC 2.7.11.1]
  Akt1 (100769460): RAC-alpha serine/threonine-protein kinase isoform X2 [K04456; EC 2.7.11.1]
  Chuk (100754432): inhibitor of nuclear factor kappa-B kinase subunit alpha isoform X5 [K04467; EC 2.7.11.10]
  Ifng (100768486): interferon gamma isoform X2 [K04687]
  Rps6kb1 (100757513): ribosomal protein S6 kinase beta-1 isoform X1 [K04688; EC 2.7.11.1]
  Rps6kb2 (100760227): ribosomal protein S6 kinase beta-2 [K04688; EC 2.7.11.1]
  Stat3 (100755865): signal transducer and activator of transcription 3 isoform X9 [K04692]
  Myd88 (100775060): myeloid differentiation primary response protein MyD88 [K04729]
  Nfkbia (100754153): NF-kappa-B inhibitor alpha isoform X2 [K04734]
  Rela (100763542): transcription factor p65 isoform X4 [K04735]
  Alk (100760366): ALK tyrosine kinase receptor isoform X2 [K05119; EC 2.7.10.1]
  Ifngr1 (100772793): interferon gamma receptor 1 [K05132]
  Ifngr2 (100768877): interferon gamma receptor 2 isoform X3 [K05133]
  Tirap (100757985): toll/interleukin-1 receptor domain-containing adapter protein isoform X1 [K05403]
  Ticam2 (100758290): TIR domain-containing adapter molecule 2 [K05409]
  Ptpn6 (100758996): tyrosine-protein phosphatase non-receptor type 6 [K05697; EC 3.1.3.48]
  Ticam1 (100769672): TIR domain-containing adapter molecule 1 [K05842]
  Lck (100759316): tyrosine-protein kinase Lck isoform X1 [K05856; EC 2.7.10.2]
  Nfkbie (100757980): NF-kappa-B inhibitor epsilon [K05872]
  Ppp3r2 (100754314): calcineurin subunit B type 2 [K06268]
  Ppp3r1 (100773706): calcineurin subunit B type 1 isoform X2 [K06268]
  Cd3d (100756906): T-cell surface glycoprotein CD3 delta chain isoform X1 [K06450]
  Cd3e (100757488): T-cell surface glycoprotein CD3 epsilon chain isoform X2 [K06451]
  Cd3g (100757196): T-cell surface glycoprotein CD3 gamma chain isoform X2 [K06452]
  Cd247 (100771291): T-cell surface glycoprotein CD3 zeta chain [K06453]
  Cd4 (100766761): T-cell surface glycoprotein CD4 [K06454]
  Cd28 (100769830): T-cell-specific surface glycoprotein CD28 [K06470]
  Pdcd1 (100774461): programmed cell death protein 1 [K06744]
  Cd274 (100759180): programmed cell death 1 ligand 1 [K06745]
  Mtor (100755421): serine/threonine-protein kinase mTOR [K07203; EC 2.7.11.1]
  Ikbkb (100750488): inhibitor of nuclear factor kappa-B kinase subunit beta isoform X1 [K07209; EC 2.7.11.10]
  Ikbkg (100759762): NF-kappa-B essential modulator isoform X6 [K07210]
  Ptpn11 (100771077): tyrosine-protein phosphatase non-receptor type 11 isoform X2 [K07293; EC 3.1.3.48]
  100767740: tyrosine-protein kinase ZAP-70 isoform X1 [K07360; EC 2.7.10.2]
  Lat (100764497): linker for activation of T-cells family member 1 isoform X1 [K07362]
  Kras (100763178): GTPase KRas isoform X4 [K07827]
  100771078: Unknown GTPase KRas-like isoform X2 [K07827]
  113837633: Unknown GTPase KRas-like isoform X1 [K07827]
  113837935: Unknown GTPase KRas-like isoform X2 [K07827]
  113837956: Unknown GTPase KRas-like [K07827]
  113837960: Unknown GTPase KRas-like [K07827]
  113838098: Unknown GTPase KRas-like [K07827]
  113838146: Unknown GTPase KRas-like isoform X1 [K07827]
  113838228: Unknown GTPase KRas-like isoform X1 [K07827]
  113838326: Unknown GTPase KRas-like [K07827]
  113838417: Unknown GTPase KRas-like isoform X1 [K07827]
  113838488: Unknown GTPase KRas-like [K07827]
  113838583: Unknown GTPase KRas-like isoform X1 [K07827]
  113838653: Unknown GTPase KRas-like isoform X2 [K07827]
  113838676: Unknown GTPase KRas-like [K07827]
  113838679: Unknown GTPase KRas-like isoform X1 [K07827]
  113838692: Unknown GTPase KRas-like [K07827]
  113838722: Unknown GTPase KRas-like isoform X1 [K07827]
  113838746: Unknown GTPase KRas-like [K07827]
  113838796: Unknown GTPase KRas-like isoform X1 [K07827]
  113838818: Unknown GTPase KRas-like [K07827]
  113838871: Unknown GTPase KRas-like [K07827]
  113838872: Unknown GTPase KRas-like [K07827]
  113838876: Unknown GTPase KRas-like [K07827]
  113838892: Unknown GTPase KRas-like [K07827]
  113838898: Unknown GTPase KRas-like [K07827]
  113838914: Unknown GTPase KRas-like [K07827]
  113838921: Unknown GTPase KRas-like [K07827]
  113838942: Unknown GTPase KRas-like isoform X1 [K07827]
  113838943: Unknown GTPase KRas-like isoform X1 [K07827]
  113839007: Unknown GTPase HRas-like isoform X1 [K07827]
  113839011: Unknown GTPase KRas-like [K07827]
  113839127: Unknown GTPase KRas-like [K07827]
  118239746: Unknown GTPase KRas-like isoform X1 [K07827]
  118239767: Unknown GTPase KRas-like isoform X1 [K07827]
  118239768: Unknown GTPase KRas-like [K07827]
  118239770: Unknown GTPase KRas-like [K07827]
  118239801: Unknown GTPase KRas-like [K07827]
  118239825: Unknown GTPase KRas-like isoform X1 [K07827]
  Nras (100757614): GTPase NRas [K07828]
  Hif1a (100751293): hypoxia-inducible factor 1-alpha isoform X3 [K08268]
  Batf (100755965): basic leucine zipper transcriptional factor ATF-like [K09034]
  Batf2 (100759752): basic leucine zipper transcriptional factor ATF-like 2 isoform X1 [K09034]
  Batf3 (100765560): basic leucine zipper transcriptional factor ATF-like 3 isoform X2 [K09034]
  Tlr2 (100771475): LOW QUALITY PROTEIN: toll-like receptor 2 [K10159]
  Tlr4 (100689329): toll-like receptor 4 precursor [K10160]
  100757609: T-cell receptor beta-2 chain C region [K10785]
  Jak1 (100754824): tyrosine-protein kinase JAK1 isoform X1 [K11217; EC 2.7.10.2]
  Stat1 (100755609): signal transducer and activator of transcription 1-alpha/beta isoform X1 [K11220]
  Eml4 (100764725): echinoderm microtubule-associated protein-like 4 isoform X3 [K15420]
  Nfatc2 (100762227): nuclear factor of activated T-cells, cytoplasmic 2 isoform X2 [K17332]
  Nfatc3 (100760989): nuclear factor of activated T-cells, cytoplasmic 3 isoform X1 [K17333]
  Prkcq (100762470): protein kinase C theta type isoform X1 [K18052; EC 2.7.11.13]
